EMBL GEMs Sphingopyxis flava R11H: Membrane Lipid Metabolism
Organism: Sphingopyxis flava R11H
56 reactions and 37 genes.
The model file names no subsystems; reactions are grouped by the subsystem or pathway that their identifiers have in BiGG, VMH, KEGG or MetaCyc, so a group may be only a fragment of its pathway.

1. Acyl-CoA dehydrogenase (butanoyl-CoA) (ACOAD1f), EC 1.3.99.3
   Butanoyl-CoA + Flavin adenine dinucleotide oxidized <-> Crotonoyl-CoA + Flavin adenine dinucleotide reduced  (cytosol)
   Genes: WP_079637320.1 or WP_079637390.1 or WP_079637513.1 or WP_079637657.1 or WP_079637671.1 or WP_079640004.1

2. 3-hydroxyacyl-CoA dehydratase (3-hydroxybutanoyl-CoA) (ECOAH1), EC 4.2.1.55
   (S)-3-Hydroxybutanoyl-CoA <-> Crotonoyl-CoA + H2O  (cytosol)
   Genes: WP_079637164.1 or WP_079637235.1 or WP_079637473.1 or WP_079637667.1 or WP_079637814.1 or WP_079637889.1 or WP_079638062.1 or WP_079640335.1

3. Acyl-CoA dehydrogenase (hexanoyl-CoA) (ACOAD2f), EC 1.3.99.3
   Flavin adenine dinucleotide oxidized + Hexanoyl-CoA (n-C6:0CoA) <-> Flavin adenine dinucleotide reduced + Trans-Hex-2-enoyl-CoA  (cytosol)
   Genes: WP_079637320.1 or WP_079637390.1 or WP_079637513.1 or WP_079637657.1 or WP_079637671.1 or WP_079640004.1

4. 3-hydroxyacyl-CoA dehydratase (3-hydroxyhexanoyl-CoA) (ECOAH2), EC 4.2.1.74
   (S)-3-Hydroxyhexanoyl-CoA <-> H2O + Trans-Hex-2-enoyl-CoA  (cytosol)
   Genes: WP_079637164.1 or WP_079637235.1 or WP_079637814.1 or WP_079637889.1 or WP_079638062.1 or WP_079640335.1

5. Acyl-CoA dehydrogenase (octanoyl-CoA) (ACOAD3f), EC 1.3.99.3
   Flavin adenine dinucleotide oxidized + Octanoyl-CoA (n-C8:0CoA) <-> Flavin adenine dinucleotide reduced + Trans-Oct-2-enoyl-CoA  (cytosol)
   Genes: WP_079637320.1 or WP_079637390.1 or WP_079637513.1 or WP_079637657.1 or WP_079640004.1

6. 3-hydroxyacyl-CoA dehydratase (3-hydroxyoctanoyl-CoA) (ECOAH3), EC 4.2.1.74
   (S)-3-Hydroxyoctanoyl-CoA <-> H2O + Trans-Oct-2-enoyl-CoA  (cytosol)
   Genes: WP_079637164.1 or WP_079637235.1 or WP_079637814.1 or WP_079637889.1 or WP_079638062.1 or WP_079640335.1

7. Acyl-CoA dehydrogenase (dodecanoyl-CoA) (ACOAD5f), EC 1.3.99.3
   Dodecanoyl-CoA (n-C12:0CoA) + Flavin adenine dinucleotide oxidized -> Trans-Dodec-2-enoyl-CoA + Flavin adenine dinucleotide reduced  (cytosol)
   Genes: WP_079637320.1 or WP_079637390.1 or WP_079637513.1 or WP_079637657.1 or WP_079640004.1

8. 3-hydroxyacyl-CoA dehydratase (3-hydroxydodecanoyl-CoA) (ECOAH5), EC 4.2.1.74
   (S)-3-Hydroxydodecanoyl-CoA <-> Trans-Dodec-2-enoyl-CoA + H2O  (cytosol)
   Genes: WP_079637164.1 or WP_079637235.1 or WP_079637814.1 or WP_079637889.1 or WP_079638062.1 or WP_079640335.1

9. Acyl-CoA dehydrogenase (tetradecanoyl-CoA) (ACOAD6f), EC 1.3.99.3
   Flavin adenine dinucleotide oxidized + Tetradecanoyl-CoA (n-C14:0CoA) <-> Flavin adenine dinucleotide reduced + Trans-Tetradec-2-enoyl-CoA  (cytosol)
   Genes: WP_079637320.1 or WP_079637390.1 or WP_079637513.1 or WP_079637657.1 or WP_079640004.1

10. 3-cis-2-trans-enoyl-CoA isomerase (CTECOAI6), EC 5.3.3.8
   Tetradecenoyl-CoA (n-C14:1CoA) <-> Trans-Tetradec-2-enoyl-CoA  (cytosol)
   Genes: WP_079637164.1 or WP_079637235.1 or WP_079637889.1 or WP_079638034.1 or WP_079638062.1 or WP_079640335.1

11. 3-hydroxyacyl-CoA dehydratase (3-hydroxytetradecanoyl-CoA) (ECOAH6), EC 4.2.1.74
   (S)-3-Hydroxytetradecanoyl-CoA <-> H2O + Trans-Tetradec-2-enoyl-CoA  (cytosol)
   Genes: WP_079637164.1 or WP_079637235.1 or WP_079637814.1 or WP_079637889.1 or WP_079638062.1 or WP_079640335.1

12. Acyl-CoA dehydrogenase (octadecanoyl-CoA) (ACOAD8f)
   Flavin adenine dinucleotide oxidized + Stearoyl-CoA (n-C18:0CoA) <-> Flavin adenine dinucleotide reduced + Trans-Octadec-2-enoyl-CoA  (cytosol)
   Genes: WP_079637320.1 or WP_079637390.1 or WP_079637513.1 or WP_079637657.1 or WP_079640004.1

13. 3-cis-2-trans-enoyl-CoA isomerase (CTECOAI8), EC 5.3.3.8
   Octadecenoyl-CoA (n-C18:1CoA) <-> Trans-Octadec-2-enoyl-CoA  (cytosol)
   Genes: WP_079637164.1 or WP_079637235.1 or WP_079637889.1 or WP_079638034.1 or WP_079638062.1 or WP_079640335.1

14. 3-hydroxyacyl-CoA dehydratase (3-hydroxyoctadecanoyl-CoA) (ECOAH8), EC 4.2.1.134
   (S)-3-Hydroxyoctadecanoyl-CoA <-> H2O + Trans-Octadec-2-enoyl-CoA  (cytosol)
   Genes: WP_079637164.1 or WP_079637235.1 or WP_079637889.1 or WP_079638062.1 or WP_079640335.1

15. 3-cis-2-trans-enoyl-CoA isomerase (CTECOAI7), EC 5.3.3.8
   Hexadecenoyl-CoA (n-C16:1CoA) <-> Trans-Hexadec-2-enoyl-CoA  (cytosol)
   Genes: WP_079637164.1 or WP_079637235.1 or WP_079637889.1 or WP_079638034.1 or WP_079638062.1 or WP_079640335.1

16. Acyl-CoA dehydrogenase (hexadecanoyl-CoA) (ACOAD7f), EC 1.3.99.3
   Flavin adenine dinucleotide oxidized + Palmitoyl-CoA (n-C16:0CoA) <-> Flavin adenine dinucleotide reduced + Trans-Hexadec-2-enoyl-CoA  (cytosol)
   Genes: WP_079637320.1 or WP_079637390.1 or WP_079637513.1 or WP_079637657.1 or WP_079640004.1

17. 3-hydroxyacyl-CoA dehydratase (3-hydroxyhexadecanoyl-CoA) (ECOAH7), EC 4.2.1.74
   (S)-3-Hydroxyhexadecanoyl-CoA <-> H2O + Trans-Hexadec-2-enoyl-CoA  (cytosol)
   Genes: WP_079637164.1 or WP_079637235.1 or WP_079637814.1 or WP_079637889.1 or WP_079638062.1 or WP_079640335.1

18. Acetyl-CoA C-acetyltransferase (ACACT1r), EC 2.3.1.9
   2 Acetyl-CoA <-> Acetoacetyl-CoA + Coenzyme A  (cytosol)
   Genes: WP_021224276.1 or WP_079636968.1 or WP_079637239.1 or WP_079637512.1 or WP_079640000.1 or WP_079640251.1

19. 3-hydroxyacyl-CoA dehydrogenase (acetoacetyl-CoA) (HACD1), EC 1.1.1.35
   Acetoacetyl-CoA + H+ + Nicotinamide adenine dinucleotide - reduced <-> (S)-3-Hydroxybutanoyl-CoA + Nicotinamide adenine dinucleotide  (cytosol)
   Genes: WP_079637650.1

20. 3-hydroxyacyl-CoA dehydrogenase (acetoacetyl-CoA) (HACD1i), EC 1.1.1.35
   (S)-3-Hydroxybutanoyl-CoA + Nicotinamide adenine dinucleotide -> Acetoacetyl-CoA + H+ + Nicotinamide adenine dinucleotide - reduced  (cytosol)
   Genes: WP_079637511.1 or WP_079637667.1 or WP_079638034.1

21. 3-ketoacyl-CoA thiolase (KAT1), EC 2.3.1.9
   Acetoacetyl-CoA + Coenzyme A -> 2 Acetyl-CoA  (cytosol)
   Genes: WP_079637512.1 or WP_079639808.1

22. Acetyl-CoA C-acyltransferase (butanoyl-CoA) (r) (ACACT2r), EC 2.3.1.9
   Acetyl-CoA + Butanoyl-CoA <-> 3-Oxohexanoyl-CoA + Coenzyme A  (cytosol)
   Genes: WP_079637239.1 or WP_079637512.1 or WP_079640000.1

23. 3-hydroxyacyl-CoA dehydrogenase (3-oxohexanoyl-CoA) (HACD2), EC 1.1.1.35
   3-Oxohexanoyl-CoA + H+ + Nicotinamide adenine dinucleotide - reduced <-> (S)-3-Hydroxyhexanoyl-CoA + Nicotinamide adenine dinucleotide  (cytosol)
   Genes: WP_079637650.1

24. 3-hydroxyacyl-CoA dehydrogenase (3-oxohexanoyl-CoA) (HACD2i), EC 1.1.1.35
   (S)-3-Hydroxyhexanoyl-CoA + Nicotinamide adenine dinucleotide -> 3-Oxohexanoyl-CoA + H+ + Nicotinamide adenine dinucleotide - reduced  (cytosol)
   Genes: WP_079637511.1 or WP_079638034.1

25. Acetyl-CoA C-acyltransferase (hexanoyl-CoA) (r) (ACACT3r), EC 2.3.1.9
   Acetyl-CoA + Hexanoyl-CoA (n-C6:0CoA) <-> 3-Oxooctanoyl-CoA + Coenzyme A  (cytosol)
   Genes: WP_079637239.1 or WP_079637512.1

26. 3-hydroxyacyl-CoA dehydrogenase (3-oxooctanoyl-CoA) (HACD3), EC 1.1.1.35
   3-Oxooctanoyl-CoA + H+ + Nicotinamide adenine dinucleotide - reduced <-> (S)-3-Hydroxyoctanoyl-CoA + Nicotinamide adenine dinucleotide  (cytosol)
   Genes: WP_079637650.1

27. 3-hydroxyacyl-CoA dehydrogenase (3-oxooctanoyl-CoA) (HACD3i), EC 1.1.1.35
   (S)-3-Hydroxyoctanoyl-CoA + Nicotinamide adenine dinucleotide -> 3-Oxooctanoyl-CoA + H+ + Nicotinamide adenine dinucleotide - reduced  (cytosol)
   Genes: WP_079637511.1 or WP_079638034.1

28. Acetyl-CoA C-acyltransferase (octanoyl-CoA) (r) (ACACT4r), EC 2.3.1.9
   Acetyl-CoA + Octanoyl-CoA (n-C8:0CoA) <-> 3-Oxodecanoyl-CoA + Coenzyme A  (cytosol)
   Genes: WP_079637239.1 or WP_079637512.1

29. 3-hydroxyacyl-CoA dehydrogenase (3-oxodecanoyl-CoA) (HACD4), EC 1.1.1.35
   3-Oxodecanoyl-CoA + H+ + Nicotinamide adenine dinucleotide - reduced <-> (S)-3-Hydroxydecanoyl-CoA + Nicotinamide adenine dinucleotide  (cytosol)
   Genes: WP_079637650.1

30. 3-hydroxyacyl-CoA dehydratase (3-hydroxydecanoyl-CoA) (ECOAH4), EC 4.2.1.74
   (S)-3-Hydroxydecanoyl-CoA <-> Trans-Dec-2-enoyl-CoA + H2O  (cytosol)
   Genes: WP_079637164.1 or WP_079637235.1 or WP_079637814.1 or WP_079637889.1 or WP_079638062.1 or WP_079640335.1

31. Acyl-CoA dehydrogenase (decanoyl-CoA) (ACOAD4f), EC 1.3.99.3
   Decanoyl-CoA (n-C10:0CoA) + Flavin adenine dinucleotide oxidized <-> Trans-Dec-2-enoyl-CoA + Flavin adenine dinucleotide reduced  (cytosol)
   Genes: WP_079637320.1 or WP_079637390.1 or WP_079637513.1 or WP_079637657.1 or WP_079640004.1

32. 3-hydroxyacyl-CoA dehydrogenase (3-oxodecanoyl-CoA) (HACD4i), EC 1.1.1.35
   (S)-3-Hydroxydecanoyl-CoA + Nicotinamide adenine dinucleotide -> 3-Oxodecanoyl-CoA + H+ + Nicotinamide adenine dinucleotide - reduced  (cytosol)
   Genes: WP_079637511.1 or WP_079638034.1

33. Acetyl-CoA C-acyltransferase (dodecanoyl-CoA) (r) (ACACT6r), EC 2.3.1.9
   Acetyl-CoA + Dodecanoyl-CoA (n-C12:0CoA) <-> 3-Oxotetradecanoyl-CoA + Coenzyme A  (cytosol)
   Genes: WP_079637239.1 or WP_079637512.1

34. 3-hydroxyacyl-CoA dehydrogenase (3-oxotetradecanoyl-CoA) (HACD6), EC 1.1.1.35
   3-Oxotetradecanoyl-CoA + H+ + Nicotinamide adenine dinucleotide - reduced <-> (S)-3-Hydroxytetradecanoyl-CoA + Nicotinamide adenine dinucleotide  (cytosol)
   Genes: WP_079637650.1

35. 3-hydroxyacyl-CoA dehydrogenase (3-oxotetradecanoyl-CoA) (HACD6i), EC 1.1.1.35
   (S)-3-Hydroxytetradecanoyl-CoA + Nicotinamide adenine dinucleotide -> 3-Oxotetradecanoyl-CoA + H+ + Nicotinamide adenine dinucleotide - reduced  (cytosol)
   Genes: WP_079637511.1 or WP_079638034.1

36. Acetyl-CoA C-acyltransferase (tetradecanoyl-CoA) (r) (ACACT7r), EC 2.3.1.9
   Acetyl-CoA + Tetradecanoyl-CoA (n-C14:0CoA) <-> 3-Oxohexadecanoyl-CoA + Coenzyme A  (cytosol)
   Genes: WP_079637239.1 or WP_079637512.1

37. 3-hydroxyacyl-CoA dehydrogenase (3-oxohexadecanoyl-CoA) (HACD7), EC 1.1.1.35
   3-Oxohexadecanoyl-CoA + H+ + Nicotinamide adenine dinucleotide - reduced <-> (S)-3-Hydroxyhexadecanoyl-CoA + Nicotinamide adenine dinucleotide  (cytosol)
   Genes: WP_079637650.1

38. 3-hydroxyacyl-CoA dehydrogenase (3-oxohexadecanoyl-CoA) (HACD7i), EC 1.1.1.35
   (S)-3-Hydroxyhexadecanoyl-CoA + Nicotinamide adenine dinucleotide -> 3-Oxohexadecanoyl-CoA + H+ + Nicotinamide adenine dinucleotide - reduced  (cytosol)
   Genes: WP_079637511.1 or WP_079638034.1

39. Acetyl-CoA acyltransferase (hexadecanoyl-CoA), (r) (ACACT8r)
   3-Oxooctadecanoyl-CoA + Coenzyme A <-> Acetyl-CoA + Palmitoyl-CoA (n-C16:0CoA)  (cytosol)
   Genes: WP_079637239.1 or WP_079637512.1

40. Acetyl-CoA carboxylase (ACCOAC), EC 6.4.1.2
   Acetyl-CoA + ATP + Bicarbonate -> ADP + H+ + Malonyl-CoA + Phosphate  (cytosol)
   Genes: WP_079637357.1 and WP_079638481.1 and WP_079638482.1 and WP_079639351.1

41. Malonyl-CoA-ACP transacylase (MCOATA), EC 2.3.1.86
   Acyl carrier protein + Malonyl-CoA <-> Coenzyme A + Malonyl-[acyl-carrier protein]  (cytosol)
   Genes: WP_079638121.1

42. Fatty acid biosynthesis (n-C12:0) (C120SN)
   Acetoacetyl-ACP + 14 H+ + 4 Malonyl-[acyl-carrier protein] + 10 Nicotinamide adenine dinucleotide phosphate - reduced -> 4 Acyl carrier protein + 4 CO2 + Dodecanoyl-ACP (n-C12:0ACP) + 5 H2O + 10 Nicotinamide adenine dinucleotide phosphate  (cytosol)
   Genes: WP_079637038.1 and WP_079638122.1 and WP_079639543.1 and WP_079639585.1

43. Acetyl-CoA ACP transacylase (ACOATA), EC 2.3.1.86
   Acyl carrier protein + Acetyl-CoA <-> Acetyl-ACP + Coenzyme A  (cytosol)
   Genes: WP_079637499.1 or WP_079637850.1 or WP_079639585.1 or (WP_003039428.1 and WP_079637850.1)

44. Beta-ketoacyl-ACP synthase (KAS14), EC 2.3.1.86
   Acetyl-ACP + H+ + Malonyl-[acyl-carrier protein] -> Acyl carrier protein + Acetoacetyl-ACP + CO2  (cytosol)
   Genes: WP_079637499.1 or WP_079639585.1

45. Fatty acid biosynthesis (n-C14:0) (C140SN)
   Acetoacetyl-ACP + 17 H+ + 5 Malonyl-[acyl-carrier protein] + 12 Nicotinamide adenine dinucleotide phosphate - reduced -> 5 Acyl carrier protein + 5 CO2 + 6 H2O + Myristoyl-ACP (n-C14:0ACP) + 12 Nicotinamide adenine dinucleotide phosphate  (cytosol)
   Genes: WP_079637038.1 and WP_079638122.1 and WP_079639543.1 and WP_079639585.1

46. Fatty acid biosynthesis (n-C16:0) (C160SN)
   Acetoacetyl-ACP + 20 H+ + 6 Malonyl-[acyl-carrier protein] + 14 Nicotinamide adenine dinucleotide phosphate - reduced -> 6 Acyl carrier protein + 6 CO2 + 7 H2O + 14 Nicotinamide adenine dinucleotide phosphate + Palmitoyl-ACP (n-C16:0ACP)  (cytosol)
   Genes: WP_079637038.1 and WP_079638122.1 and WP_079639543.1 and WP_079639585.1

47. 3-hydroxy-myristoyl-ACP synthesis (KAS16)
   Dodecanoyl-ACP (n-C12:0ACP) + 2 H+ + Malonyl-[acyl-carrier protein] + Nicotinamide adenine dinucleotide phosphate - reduced -> (R)-3-Hydroxytetradecanoyl-[acyl-carrier protein] + Acyl carrier protein + CO2 + Nicotinamide adenine dinucleotide phosphate  (cytosol)
   Genes: WP_079638122.1 and WP_079639585.1

48. Beta-ketoacyl-ACP synthase (2) (KAS15), EC 2.3.1.180
   Acetyl-CoA + H+ + Malonyl-[acyl-carrier protein] -> Acetoacetyl-ACP + CO2 + Coenzyme A  (cytosol)
   Genes: WP_079637499.1 or WP_079637850.1 or WP_079639585.1

49. Malonyl-ACP decarboxylase (MACPD), EC 4.1.1.87
   H+ + Malonyl-[acyl-carrier protein] -> Acetyl-ACP + CO2  (cytosol)
   Genes: WP_079637499.1 or WP_079639585.1

50. Acetyl-CoA C-acyltransferase (decanoyl-CoA) (r) (ACACT5r), EC 2.3.1.9
   3-Oxododecanoyl-CoA + Coenzyme A -> Acetyl-CoA + Decanoyl-CoA (n-C10:0CoA)  (cytosol)
   Genes: WP_079637239.1 or WP_079637512.1

51. CDP-Diacylglycerol pyrophostatase (Ecoli) (CDAPPA_EC)
   H2O + 0.02 CDPdiacylglycerol (E coli) -> CMP + 2 H+ + 0.02 Phosphatidate (E.coli)  (cytosol)

52. CDP-Diacylglycerol synthetase (Ecoli) (DASYN_EC)
   CTP + H+ + 0.02 Phosphatidate (E.coli) <-> Diphosphate + 0.02 CDPdiacylglycerol (E coli)  (cytosol)
   Genes: WP_079639538.1

53. 3-hydroxyacyl-CoA dehydrogenase (3-oxododecanoyl-CoA) (HACD5), EC 1.1.1.35
   3-Oxododecanoyl-CoA + H+ + Nicotinamide adenine dinucleotide - reduced <-> (S)-3-Hydroxydodecanoyl-CoA + Nicotinamide adenine dinucleotide  (cytosol)
   Genes: WP_079637650.1

54. 3-hydroxyacyl-CoA dehydrogenase (3-oxododecanoyl-CoA) (HACD5i), EC 1.1.1.35
   (S)-3-Hydroxydodecanoyl-CoA + Nicotinamide adenine dinucleotide -> 3-Oxododecanoyl-CoA + H+ + Nicotinamide adenine dinucleotide - reduced  (cytosol)
   Genes: WP_079637511.1 or WP_079638034.1

55. 3-hydroxyacyl-CoA dehydrogenase (3-oxooctadecanoyl-CoA), peroxisomal (HACD8), EC 1.1.1.35
   3-Oxooctadecanoyl-CoA + H+ + Nicotinamide adenine dinucleotide - reduced <-> (S)-3-Hydroxyoctadecanoyl-CoA + Nicotinamide adenine dinucleotide  (cytosol)
   Genes: WP_079637650.1

56. 3-hydroxyacyl-CoA dehydrogenase (3-oxooctadecanoyl-CoA) (HACD8i), EC 1.1.1.35
   (S)-3-Hydroxyoctadecanoyl-CoA + Nicotinamide adenine dinucleotide -> 3-Oxooctadecanoyl-CoA + H+ + Nicotinamide adenine dinucleotide - reduced  (cytosol)
   Genes: WP_079638034.1

Genes: WP_021224276.1, WP_079636968.1, WP_079637239.1, WP_079637512.1, WP_079640000.1, WP_079640251.1, WP_079637357.1, WP_079638481.1, WP_079638482.1, WP_079639351.1, WP_079637320.1, WP_079637390.1, WP_079637513.1, WP_079637657.1, WP_079637671.1, WP_079640004.1, WP_079637499.1, WP_079637850.1, WP_079639585.1, WP_003039428.1, WP_079637038.1, WP_079638122.1, WP_079639543.1, WP_079637164.1, WP_079637235.1, WP_079637889.1, WP_079638034.1, WP_079638062.1, WP_079640335.1, WP_079639538.1, WP_079637473.1, WP_079637667.1, WP_079637814.1, WP_079637650.1, WP_079637511.1, WP_079639808.1, WP_079638121.1